One subsystem of 9627 (GEMsforTrophicLevels), a genome-scale metabolic model of Vulpes vulpes: 59 reactions and 40 genes.

1. Linoleoyl Coenzyme A, Ferrocytochrome B5:Oxygen Oxidoreductase (6, 7 Cis-Dehydrogenating), EC 1.14.19.3
   H+ + linoleoyl-CoA + NADPH + O2 => gamma-linolenoyl-CoA + 2 H2O + NADP+  (cytosol)
   Genes: FADS3 or FADS2 or FADS1

2. HMR_2371, EC 2.3.1.199
   gamma-linolenoyl-CoA + H+ + malonyl-CoA => 3-oxo-dihomo-gamma-linolenoyl-CoA + CO2 + CoA  (cytosol)
   Genes: ELOVL7 or ELOVL5 or ELOVL3 or ELOVL2 or ELOVL1 or ELOVL6 or ELOVL4
   Evidence: PMID 10970790

3. HMR 2374
   3-oxo-dihomo-gamma-linolenoyl-CoA + H+ + NADPH => 3(S)-hydroxy-dihomo-gamma-linolenoyl-CoA + NADP+  (cytosol)

4. HMR 2376
   3(S)-hydroxy-dihomo-gamma-linolenoyl-CoA => H2O + trans-2-cis,cis,cis-8,11,14-eicosatetraenoyl-CoA  (cytosol)

5. HMR_2378, EC 1.3.1.93
   H+ + NADPH + trans-2-cis,cis,cis-8,11,14-eicosatetraenoyl-CoA => dihomo-gamma-linolenoyl-CoA + NADP+  (cytosol)
   Genes: TECRL or TECR
   Evidence: PMID 10970790

6. HMR 2380, EC 1.14.19.-
   dihomo-gamma-linolenoyl-CoA + H+ + NADPH + O2 => arachidonyl-CoA + 2 H2O + NADP+  (cytosol)
   Genes: FADS3 or FADS2 or FADS1

7. HMR_2383, EC 2.3.1.199
   arachidonyl-CoA + H+ + malonyl-CoA => 3-oxo-docosa-7,10,13,16-all-cis-tetraenoyl-CoA + CO2 + CoA  (cytosol)
   Genes: ELOVL7 or ELOVL5 or ELOVL3 or ELOVL2 or ELOVL1 or ELOVL6 or ELOVL4
   Evidence: PMID 10970790

8. HMR_2387, EC 1.1.1.330
   3-oxo-docosa-7,10,13,16-all-cis-tetraenoyl-CoA + H+ + NADPH => 3(S)-hydroxy-docosa-7,10,13,16-all-cis-tetraenoyl-CoA + NADP+  (cytosol)
   Genes: HSD17B12
   Evidence: PMID 10970790

9. HMR_2389, EC 4.2.1.134
   3(S)-hydroxy-docosa-7,10,13,16-all-cis-tetraenoyl-CoA => (2E,7Z,10Z,13Z,16Z)-docosapentaenoyl-CoA + H2O  (cytosol)
   Genes: HACD4 or HIGD2A or HACD1 or HACD2 or HACD3 or LOC112929026
   Evidence: PMID 10970790

10. HMR 2391
   (2E,7Z,10Z,13Z,16Z)-docosapentaenoyl-CoA + H+ + NADPH => (7Z,10Z,13Z,16Z)-docosatetraenoyl-CoA + NADP+  (cytosol)

11. HMR 2393
   (7Z,10Z,13Z,16Z)-docosatetraenoyl-CoA + H+ + NADPH + O2 => (4Z,7Z,10Z,13Z,16Z)-docosapentaenoyl-CoA + 2 H2O + NADP+  (cytosol)

12. Very-Long-Chain 3-Oxoacyl Coenzyme A Synthase, EC 2.3.1.199
   (7Z,10Z,13Z,16Z)-docosatetraenoyl-CoA + H+ + malonyl-CoA => 3-oxo-tetracosa-9,12,15,18-all-cis-tetraenoyl-CoA + CO2 + CoA  (cytosol)
   Genes: ELOVL7 or ELOVL5 or ELOVL3 or ELOVL2 or ELOVL1 or ELOVL6 or ELOVL4

13. HMR_2397, EC 1.1.1.330
   3-oxo-tetracosa-9,12,15,18-all-cis-tetraenoyl-CoA + H+ + NADPH => 3(S)-hydroxy-tetracosa-12,15,18,21-all-cis-tetraenoyl-CoA + NADP+  (cytosol)
   Genes: HSD17B12
   Evidence: PMID 10970790

14. HMR_2399, EC 4.2.1.134
   3(S)-hydroxy-tetracosa-12,15,18,21-all-cis-tetraenoyl-CoA => 2-trans-9,12,15,18-all-cis-tetracosapentaenoyl-CoA + H2O  (cytosol)
   Genes: HACD4 or HIGD2A or HACD1 or HACD2 or HACD3 or LOC112929026
   Evidence: PMID 10970790

15. HMR_2401, EC 1.3.1.93
   2-trans-9,12,15,18-all-cis-tetracosapentaenoyl-CoA + H+ + NADPH => (9Z,12Z,15Z,18Z)-tetracosatetraenoyl-CoA + NADP+  (cytosol)
   Genes: TECRL or TECR
   Evidence: PMID 10970790

16. HMR 2403
   (9Z,12Z,15Z,18Z)-tetracosatetraenoyl-CoA + H+ + NADPH + O2 => (6Z,9Z,12Z,15Z,18Z)-tetracosapentaenoyl-CoA + 2 H2O + NADP+  (cytosol)

17. HMR_2415, EC 2.3.1.199
   dihomo-gamma-linolenoyl-CoA + H+ + malonyl-CoA => 3-oxo-docosa-cis,cis,cis-10,13,16-trienoyl-CoA + CO2 + CoA  (cytosol)
   Genes: ELOVL7 or ELOVL5 or ELOVL3 or ELOVL2 or ELOVL1 or ELOVL6 or ELOVL4
   Evidence: PMID 10970790

18. HMR_2417, EC 1.1.1.330
   3-oxo-docosa-cis,cis,cis-10,13,16-trienoyl-CoA + H+ + NADPH => 3(S)-hydroxy-10,13,16-all-cis-docosatrienoyl-CoA + NADP+  (cytosol)
   Genes: HSD17B12
   Evidence: PMID 10970790

19. HMR_2419, EC 4.2.1.134
   3(S)-hydroxy-10,13,16-all-cis-docosatrienoyl-CoA => H2O + trans,cis,cis,cis-2,10,13,16-docosatetraenoyl-CoA  (cytosol)
   Genes: HACD4 or HIGD2A or HACD1 or HACD2 or HACD3 or LOC112929026
   Evidence: PMID 10970790

20. HMR_2421, EC 1.3.1.93
   H+ + NADPH + trans,cis,cis,cis-2,10,13,16-docosatetraenoyl-CoA => 10,13,16-docosatrienoyl-CoA + NADP+  (cytosol)
   Genes: TECRL or TECR
   Evidence: PMID 10970790

21. HMR_2408, EC 1.3.3.6
   (6Z,9Z,12Z,15Z,18Z)-tetracosapentaenoyl-CoA + O2 => H2O2 + trans-2-all-cis-6,9,12,15,18-tetracosahexaenoyl-CoA  (peroxisome)
   Genes: ACOX1 or ACOX3
   Evidence: PMID 11734209

22. HMR_2409, EC 4.2.1.17
   H2O + trans-2-all-cis-6,9,12,15,18-tetracosahexaenoyl-CoA => 3(S)-hydroxy-tetracosa-6,9,12,15,18-all-cis-pentaenoyl-CoA  (peroxisome)
   Genes: ECI1 and EHHADH and HADHA and ECI2
   Evidence: PMID 11734209

23. HMR_2410, EC 1.1.1.35, 1.1.1.211
   3(S)-hydroxy-tetracosa-6,9,12,15,18-all-cis-pentaenoyl-CoA + NAD+ => 3-oxo-all-cis-6,9,12,15,18-tetracosapentaenoyl-CoA + H+ + NADH  (peroxisome)
   Genes: ACAA1 and EHHADH and HSD17B4
   Evidence: PMID 11734209

24. HMR_2411, EC 2.3.1.16
   3-oxo-all-cis-6,9,12,15,18-tetracosapentaenoyl-CoA + CoA => (4Z,7Z,10Z,13Z,16Z)-docosapentaenoyl-CoA + acetyl-CoA  (peroxisome)
   Genes: ACAA1 and MYO5B
   Evidence: PMID 11734209

25. HMR_3469, EC 2.3.1.16
   (4Z,7Z,10Z)-hexadecatrienoyl-CoA + acetyl-CoA <=> 3-oxo-(6Z,9Z,12Z)-octadecatrienoyl-CoA + CoA  (peroxisome)
   Genes: ACAA1 and MYO5B
   Evidence: PMID 10407780, 7775433

26. HMR_3468, EC 1.1.1.35, 1.1.1.211
   3(S)-hydroxy-(6Z,9Z,12Z)-octadecatrienoyl-CoA + NAD+ <=> 3-oxo-(6Z,9Z,12Z)-octadecatrienoyl-CoA + H+ + NADH  (peroxisome)
   Genes: ACAA1 and EHHADH and HSD17B4
   Evidence: PMID 10407780, 7775433

27. HMR_2423, EC 2.3.1.199
   H+ + linoleoyl-CoA + malonyl-CoA => 3-oxoeicosa-cis,cis-11,14-dienoyl-CoA + CO2 + CoA  (cytosol)
   Genes: ELOVL7 or ELOVL5 or ELOVL3 or ELOVL2 or ELOVL1 or ELOVL6 or ELOVL4
   Evidence: PMID 10970790

28. HMR_2426, EC 1.1.1.330
   3-oxoeicosa-cis,cis-11,14-dienoyl-CoA + H+ + NADPH => (3S)-hydroxy-eicosa-cis,cis-11,14-dienoyl-CoA + NADP+  (cytosol)
   Genes: HSD17B12
   Evidence: PMID 10970790

29. HMR_2428, EC 4.2.1.134
   (3S)-hydroxy-eicosa-cis,cis-11,14-dienoyl-CoA => H2O + trans,cis,cis-2,11,14-eicosatrienoyl-CoA  (cytosol)
   Genes: HACD4 or HIGD2A or HACD1 or HACD2 or HACD3 or LOC112929026
   Evidence: PMID 10970790

30. HMR_2430, EC 1.3.1.93
   H+ + NADPH + trans,cis,cis-2,11,14-eicosatrienoyl-CoA => (11Z,14Z)-eicosadienoyl-CoA + NADP+  (cytosol)
   Genes: TECRL or TECR
   Evidence: PMID 10970790

31. Very-Long-Chain 3-Oxoacyl Coenzyme A Synthase, EC 2.3.1.199
   (11Z,14Z)-eicosadienoyl-CoA + H+ + malonyl-CoA => 3-oxodocasa-cis,cis-13,16-dienoyl-CoA + CO2 + CoA  (cytosol)
   Genes: ELOVL7 or ELOVL5 or ELOVL3 or ELOVL2 or ELOVL1 or ELOVL6 or ELOVL4
   Evidence: PMID 10970790

32. Very-Long-Chain 3-Oxoacyl Coenzyme A Reductase, EC 1.1.1.330
   3-oxodocasa-cis,cis-13,16-dienoyl-CoA + H+ + NADPH => (3S)-hydroxy-docasa-cis,cis-13,16-dienoyl-CoA + NADP+  (cytosol)
   Genes: HSD17B12
   Evidence: PMID 10970790

33. Very-Long-Chain (3R)-3-Hydroxyacyl Coenzyme A Dehydratase, EC 4.2.1.134
   (3S)-hydroxy-docasa-cis,cis-13,16-dienoyl-CoA => H2O + trans,cis,cis-2,13,16-docasatrienoyl-CoA  (cytosol)
   Genes: HACD4 or HIGD2A or HACD1 or HACD2 or HACD3 or LOC112929026
   Evidence: PMID 10970790

34. Very-Long-Chain Enoyl Coenzyme A Reductase, EC 1.3.1.93
   H+ + NADPH + trans,cis,cis-2,13,16-docasatrienoyl-CoA => (13Z,16Z)-docosadienoyl-CoA + NADP+  (cytosol)
   Genes: TECRL or TECR
   Evidence: PMID 10970790

35. HMR_3444, EC 1.3.8.7, 1.3.8.8, 1.3.8.9, 1.3.99.-
   arachidonyl-CoA + FAD => 2-trans-cis,cis,cis,cis-4,8,11,14-eicosapentaenoyl-CoA + FADH2  (mitochondria)
   Genes: ACADL or ACAD9 or ACADVL or ACADM
   Evidence: PMID 10407780, 7775433

36. HMR_3445, EC 5.3.3.8
   2-trans-cis,cis,cis,cis-4,8,11,14-eicosapentaenoyl-CoA => trans-3-cis-5,8,11,14-eicosapentaenoyl-CoA  (mitochondria)
   Genes: ECI1 or ECI2
   Evidence: PMID 7775433, 10407780

37. 2, 4-Dienoyl Coenzyme A Reductase (NADPH), EC 1.3.1.34
   2-trans-cis,cis,cis,cis-4,8,11,14-eicosapentaenoyl-CoA + H+ + NADPH => NADP+ + trans-3-cis-8,11,14-eicosatetraenoyl-CoA  (mitochondria)
   Genes: ENSVVUG00000002146 or DECR2 or ENSVVUG00000029310
   Evidence: PMID 10407780, 7775433

38. Dodecenoyl Coenzyme A Isomerase, EC 5.3.3.8, 5.3.3.-
   trans-3-cis-8,11,14-eicosatetraenoyl-CoA => trans-2-cis,cis,cis-8,11,14-eicosatetraenoyl-CoA  (mitochondria)
   Genes: ECH1 or ECI1 or ECI2
   Evidence: PMID 10407780, 7775433

39. Enoyl Coenzyme A Hydratase, EC 4.2.1.17
   H2O + trans-2-cis,cis,cis-8,11,14-eicosatetraenoyl-CoA => 3(S)-hydroxy-dihomo-gamma-linolenoyl-CoA  (mitochondria)
   Genes: ECHS1 and EHHADH and HADHA
   Evidence: PMID 7775433, 10407780, 10970790

40. 3-Hydroxyacyl Coenzyme A Dehydrogenase, EC 1.1.1.35, 1.1.1.211
   3(S)-hydroxy-dihomo-gamma-linolenoyl-CoA + NAD+ => 3-oxo-dihomo-gamma-linolenoyl-CoA + H+ + NADH  (mitochondria)
   Genes: HADHA and HADH and HSD17B10
   Evidence: PMID 7775433, 10407780, 10970790

41. Medium-Chain Acyl Coenzyme A Dehydrogenase, EC 1.3.8.7, 1.3.8.8, 1.3.8.9, 1.3.99.-
   dihomo-gamma-linolenoyl-CoA + FAD => FADH2 + trans-2-cis,cis,cis-8,11,14-eicosatetraenoyl-CoA  (mitochondria)
   Genes: ACADL or ACAD9 or ACADVL or ACADM

42. Medium-Chain Acyl Coenzyme A Dehydrogenase, EC 1.3.8.7, 1.3.8.8, 1.3.8.9, 1.3.99.-
   FAD + gamma-linolenoyl-CoA => (2E,6Z,9Z,12Z)-octadecatetraenoyl-CoA + FADH2  (mitochondria)
   Genes: ACADL or ACAD9 or ACADVL or ACADM
   Evidence: PMID 10407780, 7775433

43. Enoyl Coenzyme A Hydratase, EC 4.2.1.17
   (2E,6Z,9Z,12Z)-octadecatetraenoyl-CoA + H2O => 3(S)-hydroxy-(6Z,9Z,12Z)-octadecatrienoyl-CoA  (mitochondria)
   Genes: ECHS1 and EHHADH and HADHA
   Evidence: PMID 10407780, 7775433

44. 3-Hydroxyacyl Coenzyme A Dehydrogenase, EC 1.1.1.35, 1.1.1.211
   3(S)-hydroxy-(6Z,9Z,12Z)-octadecatrienoyl-CoA + NAD+ <=> 3-oxo-(6Z,9Z,12Z)-octadecatrienoyl-CoA + H+ + NADH  (mitochondria)
   Genes: HADHA and HADH and HSD17B10
   Evidence: PMID 10407780, 7775433

45. Acetyl Coenzyme A C-Acyltransferase, EC 2.3.1.16, 1.1.1.211
   (4Z,7Z,10Z)-hexadecatrienoyl-CoA + acetyl-CoA <=> 3-oxo-(6Z,9Z,12Z)-octadecatrienoyl-CoA + CoA  (mitochondria)
   Genes: ACAA2 and HADHA
   Evidence: PMID 10407780, 7775433

46. Medium-Chain Acyl Coenzyme A Dehydrogenase, EC 1.3.8.7, 1.3.8.8, 1.3.8.9, 1.3.99.-
   (4Z,7Z,10Z)-hexadecatrienoyl-CoA + O2 => (2E,4Z,7Z,10Z)-hexadecatetraenoyl-CoA + H2O2  (mitochondria)
   Genes: ACADL or ACAD9 or ACADVL or ACADM
   Evidence: PMID 10407780, 7775433

47. 2, 4-Dienoyl Coenzyme A Reductase (NADPH), EC 1.3.1.34
   (2E,4Z,7Z,10Z)-hexadecatetraenoyl-CoA + H+ + NADPH <=> (3Z,7Z,10Z)-hexadecatrienoyl-CoA + NADP+  (mitochondria)
   Genes: ENSVVUG00000002146 or DECR2 or ENSVVUG00000029310
   Evidence: PMID 10407780, 7775433

48. HMR_3458, EC 5.3.3.8
   (3Z,7Z,10Z)-hexadecatrienoyl-CoA => trans,cis,cis-2,7,10-hexadecatrienoyl-CoA  (mitochondria)
   Genes: ECI1 or ECI2
   Evidence: PMID 10407780, 7775433

49. HMR_3459, EC 1.3.3.6
   arachidonyl-CoA + O2 => 2-trans-cis,cis,cis,cis-4,8,11,14-eicosapentaenoyl-CoA + H2O2  (peroxisome)
   Genes: ACOX1 or ACOX3
   Evidence: PMID 10407780, 7775433

50. HMR_3460, EC 5.3.3.8
   2-trans-cis,cis,cis,cis-4,8,11,14-eicosapentaenoyl-CoA => trans-3-cis-5,8,11,14-eicosapentaenoyl-CoA  (peroxisome)
   Genes: ECI1 and EHHADH and HADHA and ECI2
   Evidence: PMID 7775433, 10407780

51. HMR_3461, EC 1.3.1.34
   2-trans-cis,cis,cis,cis-4,8,11,14-eicosapentaenoyl-CoA + H+ + NADPH => NADP+ + trans-3-cis-8,11,14-eicosatetraenoyl-CoA  (peroxisome)
   Genes: ENSVVUG00000002146 or DECR2 or ENSVVUG00000029310
   Evidence: PMID 10407780, 7775433

52. HMR_3462, EC 5.3.3.8
   trans-3-cis-8,11,14-eicosatetraenoyl-CoA => trans-2-cis,cis,cis-8,11,14-eicosatetraenoyl-CoA  (peroxisome)
   Genes: ECI1 and EHHADH and HADHA and ECI2
   Evidence: PMID 10407780, 7775433

53. HMR_3463, EC 4.2.1.17
   H2O + trans-2-cis,cis,cis-8,11,14-eicosatetraenoyl-CoA => 3(S)-hydroxy-dihomo-gamma-linolenoyl-CoA  (peroxisome)
   Genes: ECI1 and EHHADH and HADHA and ECI2
   Evidence: PMID 7775433, 10407780, 10970790

54. HMR_3464, EC 1.1.1.35, 1.1.1.211
   3(S)-hydroxy-dihomo-gamma-linolenoyl-CoA + NAD+ => 3-oxo-dihomo-gamma-linolenoyl-CoA + H+ + NADH  (peroxisome)
   Genes: ACAA1 and EHHADH and HSD17B4
   Evidence: PMID 7775433, 10407780, 10970790

55. HMR_3466, EC 1.3.3.6
   gamma-linolenoyl-CoA + O2 => (2E,6Z,9Z,12Z)-octadecatetraenoyl-CoA + H2O2  (peroxisome)
   Genes: ACOX1 or ACOX3
   Evidence: PMID 10407780, 7775433

56. HMR_3467, EC 4.2.1.17
   (2E,6Z,9Z,12Z)-octadecatetraenoyl-CoA + H2O => 3(S)-hydroxy-(6Z,9Z,12Z)-octadecatrienoyl-CoA  (peroxisome)
   Genes: ECI1 and EHHADH and HADHA and ECI2
   Evidence: PMID 10407780, 7775433

57. HMR_3470, EC 1.3.3.6
   (4Z,7Z,10Z)-hexadecatrienoyl-CoA + O2 => (2E,4Z,7Z,10Z)-hexadecatetraenoyl-CoA + H2O2  (peroxisome)
   Genes: ACOX1 or ACOX3
   Evidence: PMID 10407780, 7775433

58. HMR_3471, EC 1.3.1.34
   (2E,4Z,7Z,10Z)-hexadecatetraenoyl-CoA + H+ + NADPH <=> (3Z,7Z,10Z)-hexadecatrienoyl-CoA + NADP+  (peroxisome)
   Genes: ENSVVUG00000002146 or DECR2 or ENSVVUG00000029310
   Evidence: PMID 10407780, 7775433

59. HMR_3472, EC 5.3.3.8
   (3Z,7Z,10Z)-hexadecatrienoyl-CoA => trans,cis,cis-2,7,10-hexadecatrienoyl-CoA  (peroxisome)
   Genes: ECI1 and EHHADH and HADHA and ECI2
   Evidence: PMID 10407780, 7775433

Genes: FADS3, FADS2, FADS1, ELOVL7, ELOVL5, ELOVL3, ELOVL2, ELOVL1, ELOVL6, ELOVL4, TECRL, TECR, HSD17B12, HACD4, HIGD2A, HACD1, HACD2, HACD3, LOC112929026, ACOX1, ACOX3, ECI1, EHHADH, HADHA, ECI2, ACAA1, HSD17B4, MYO5B, ACADL, ACAD9, ACADVL, ACADM, ENSVVUG00000002146, DECR2, ENSVVUG00000029310, ECH1, ECHS1, HADH, HSD17B10, ACAA2

Subsystem: Omega-6 fatty acid metabolism